Fatty acid beta-oxidation in Tahibacter aquaticus

Class: Lipid metabolism. Proteins placed by automatic annotation (unreviewed entries).

Member: long-chain-acyl-CoA dehydrogenase (EC 1.3.8.8); medium-chain acyl-CoA dehydrogenase (EC 1.3.8.7). Genes: DFR29_101224 (A0A4R6ZA37)
  a long-chain 2,3-saturated fatty acyl-CoA + oxidized [electron-transfer flavoprotein] + H(+) = a long-chain (2E)-enoyl-CoA + reduced [electron-transfer flavoprotein] [RHEA:17721]
  a medium-chain 2,3-saturated fatty acyl-CoA + oxidized [electron-transfer flavoprotein] + H(+) = a medium-chain (2E)-enoyl-CoA + reduced [electron-transfer flavoprotein] [RHEA:14477]
Member: 3-hydroxyacyl-CoA dehydrogenase (EC 1.1.1.35). Genes: DFR29_11785 (A0A4R6YNI8), DFR29_11682 (A0A4R6YNU5), DFR29_105229 (A0A4V3DMT1)
  a (3S)-3-hydroxyacyl-CoA + NAD(+) = a 3-oxoacyl-CoA + NADH + H(+) [RHEA:22432]
